NAD biosynthesis in Subdoligranulum variabile DSM 15176

Genome GCF_025152575.1 (Clostridia); 4 of 9 orthologous groups present.

- PncB, Nicotinate phosphoribosyltransferase (COG1488; EC 6.3.4.21): NQ490_RS13320 (WP_007046669.1, 483 aa)
- NadD, Nicotinate mononucleotide adenylyltransferase (COG1057; EC 2.7.7.18): NQ490_RS04970 (WP_007047787.1, 398 aa)
- NadE, NAD+ synthase (COG0171; EC 6.3.1.5): NQ490_RS14815 (WP_007046363.1, 645 aa)
- PncC, Nicotinamide mononucleotide deamidase (COG1546; EC 3.5.1.42): NQ490_RS02475 (WP_007047246.1, 1122 aa), NQ490_RS02480 (WP_007047247.1, 433 aa)
Not found in this genome: NadB (COG0029), NadA (COG0379), NadC (COG0157), NadR (COG1056), NadR3 (COG3172)
